L-serine biosynthesis in Fontibacillus panacisegetis

Class: Amino-acid biosynthesis. Proteins placed by automatic annotation (unreviewed entries).

Sub-pathway: L-serine from 3-phospho-D-glycerate
Step 1 of 3: phosphoglycerate dehydrogenase (EC 1.1.1.95); 2-oxoglutarate reductase (EC 1.1.1.399). Genes: SAMN04488542_13065 (A0A1G7SK47), FHR92_001859 (A0A7W3SSK5)
  (2R)-3-phosphoglycerate + NAD(+) = 3-phosphooxypyruvate + NADH + H(+) [RHEA:12641]
  (R)-2-hydroxyglutarate + NAD(+) = 2-oxoglutarate + NADH + H(+) [RHEA:49612]
Step 2 of 3: phosphoserine transaminase (EC 2.6.1.52). Genes: serC (SAMN04488542_1182, A0A1G7P8S6), serC (FHR92_001510, A0A7W3SRX9)
  O-phospho-L-serine + 2-oxoglutarate = 3-phosphooxypyruvate + L-glutamate [RHEA:14329]
  4-(phosphooxy)-L-threonine + 2-oxoglutarate = (R)-3-hydroxy-2-oxo-4-phosphooxybutanoate + L-glutamate [RHEA:16573]
